Pathway: Sesquiterpenoid and triterpenoid biosynthesis - Streptomyces lincolnensis
KEGG pathway sls00909
Organism: Streptomyces lincolnensis (Prokaryotes > Bacteria > Actinomycetota > Streptomyces)
Projected from a reference pathway through KEGG orthologs, so not all of it need apply to this organism.
Class: Metabolism > Metabolism of terpenoids and polyketides

Reactions:
Squalene <=> Diploptene (R07322, EC 5.4.99.17). Catalysed by squalene-hopene/tetraprenyl-beta-curcumene cyclase: SLINC_6334, SLINC_7200.
Squalene => Diplopterol. Squalene + H2O <=> Diplopterol (R07323, EC 4.2.1.129). Catalysed by squalene-hopene/tetraprenyl-beta-curcumene cyclase: SLINC_6334, SLINC_7200.
trans,trans-Farnesyl diphosphate => (1E,4S,5E,7R)-Germacra-1(10),5-dien-11-ol. trans,trans-Farnesyl diphosphate + H2O <=> (1E,4S,5E,7R)-Germacra-1(10),5-dien-11-ol + Diphosphate (R07647, EC 4.2.3.22). Catalysed by germacradienol/geosmin synthase: SLINC_6548.
(1E,4S,5E,7R)-Germacra-1(10),5-dien-11-ol => Geosmin. (1E,4S,5E,7R)-Germacra-1(10),5-dien-11-ol + H2O <=> Geosmin + Acetone (R09487, EC 4.1.99.16). Catalysed by germacradienol/geosmin synthase: SLINC_6548.
trans,trans-Farnesyl diphosphate => (-)-Germacrene D. trans,trans-Farnesyl diphosphate <=> (-)-Germacrene D + Diphosphate (R07648, EC 4.2.3.75). Catalysed by germacradienol/geosmin synthase: SLINC_6548.
trans,trans-Farnesyl diphosphate => (+)-epi-Isozizaene. trans,trans-Farnesyl diphosphate <=> (+)-epi-Isozizaene + Diphosphate (R07830, EC 4.2.3.37). Catalysed by epi-isozizaene synthase: SLINC_5614.
(+)-epi-Isozizaene => (5S)-Albaflavenol. (+)-epi-Isozizaene + 2 Reduced [2Fe-2S] ferredoxin + 2 H+ + Oxygen <=> (5S)-Albaflavenol + 2 Oxidized [2Fe-2S] ferredoxin + H2O (R08851, EC 1.14.15.39). Catalysed by epi-isozizaene 5-monooxygenase / beta-farnesene synthase: SLINC_5615.
(5S)-Albaflavenol => Albaflavenone. (5S)-Albaflavenol + 2 Reduced [2Fe-2S] ferredoxin + 2 H+ + Oxygen <=> Albaflavenone + 2 Oxidized [2Fe-2S] ferredoxin + 2 H2O (R08852, EC 1.14.15.39). Catalysed by epi-isozizaene 5-monooxygenase / beta-farnesene synthase: SLINC_5615.
(5S)-Albaflavenol => Albaflavenone. (5R)-Albaflavenol + 2 Reduced [2Fe-2S] ferredoxin + 2 H+ + Oxygen <=> Albaflavenone + 2 Oxidized [2Fe-2S] ferredoxin + 2 H2O (R08854, EC 1.14.15.39). Catalysed by epi-isozizaene 5-monooxygenase / beta-farnesene synthase: SLINC_5615.
(+)-epi-Isozizaene => (5S)-Albaflavenol. (+)-epi-Isozizaene + 2 Reduced [2Fe-2S] ferredoxin + 2 H+ + Oxygen <=> (5R)-Albaflavenol + 2 Oxidized [2Fe-2S] ferredoxin + H2O (R08853, EC 1.14.15.39). Catalysed by epi-isozizaene 5-monooxygenase / beta-farnesene synthase: SLINC_5615.
trans,trans-Farnesyl diphosphate => beta-Farnesene. trans,trans-Farnesyl diphosphate <=> beta-Farnesene + Diphosphate (R08695, EC 4.2.3.47). Catalysed by epi-isozizaene 5-monooxygenase / beta-farnesene synthase: SLINC_5615.
